A KEGG organism pathway
Organism: Rickettsia parkeri (Prokaryotes > Bacteria > Alphaproteobacteria > Rickettsia)
Derived from the reference map by orthology, which does not show that the pathway is active here.

Reactions
- Cyclohexane-1-carboxylate => trans-4-Hydroxycyclohexanecarboxylate. Cyclohexane-1-carboxylate + 2 Reduced ferredoxin + Oxygen + 2 H+ <=> trans-4-Hydroxycyclohexanecarboxylate + 2 Oxidized ferredoxin + H2O (R13327, EC 1.14.15.40). Catalysed by ferredoxin, 2Fe-2S: MC1_01480.
- Acetoacetyl-CoA => Acetyl-CoA. 2 Acetyl-CoA <=> CoA + Acetoacetyl-CoA (R00238, EC 2.3.1.9). Catalysed by acetyl-CoA C-acetyltransferase: MC1_06330.

Name of this pathway: Benzoate degradation - Rickettsia parkeri
KEGG pathway rpp00362
Class: Metabolism > Xenobiotics biodegradation and metabolism
